Phosphonate and phosphinate metabolism in Pseudoflavonifractor sp. An184 (metagenomic species pangenome msp_0545)
Subsystem of Gut microbiome atlas model msp_0545, a genome-scale metabolic model of Pseudoflavonifractor sp. An184 (metagenomic species pangenome msp_0545). It holds 3 reactions.
The model file names no subsystems; reactions are grouped by the subsystem or pathway that their identifiers have in BiGG, VMH, KEGG or MetaCyc, so a group may be only a fragment of its pathway.

reaction | equation | compartment | EC | gene rule | PMID
rxn02900: (2-Aminoethyl)phosphonate:pyruvate aminotransferase | Pyruvate + Ciliatine <=> L-Alanine + Phosphonoacetaldehyde | cytosol | 2.6.1.37 | - | -
rxn00537: 2-Phosphonoacetaldehyde phosphonohydrolase | H2O + Phosphonoacetaldehyde => Phosphate + Acetaldehyde | cytosol | 3.11.1.1 | - | -
rxn14043: acetyl-CoA:demethylphosphinothricin N-acetyltransferase | Acetyl-CoA + Demethylphosphinothricin <=> CoA + N-Adpt | cytosol | 2.3.1.-, 2.3.1.183 | - | -